Organism: Methylophilus TWE2, genome GCF_001183865.1 (Betaproteobacteria); 6 of 13 orthologous groups of one pathway present.

- PanB, Ketopantoate hydroxymethyltransferase (COG0413; EC 2.1.2.11): ACJ67_RS11800 (WP_049639235.1, 269 aa)
  (6R)-5,10-methylene-5,6,7,8-tetrahydrofolate + 3-methyl-2-oxobutanoate + H2O = 2-dehydropantoate + (6S)-5,6,7,8-tetrahydrofolate
- PanD, Aspartate 1-decarboxylase (COG0853; EC 4.1.1.11): ACJ67_RS04860 (WP_026295295.1, 126 aa)
  L-aspartate + H(+) = beta-alanine + CO2
- PanC, Pantothenate synthetase (pantoate--beta-alanine ligase, AMP-forming) (COG0414; EC 6.3.2.1): ACJ67_RS04855 (WP_049638109.1, 284 aa)
  (R)-pantoate + beta-alanine + ATP = (R)-pantothenate + AMP + diphosphate + H(+)
- CoaBC, Phosphopantothenoylcysteine synthetase (COG0452; EC 4.1.1.36;EC 6.3.2.5): ACJ67_RS02775 (WP_049637777.1, 393 aa)
  N-[(R)-4-phosphopantothenoyl]-L-cysteine + H(+) = (R)-4'-phosphopantetheine + CO2; (R)-4'-phosphopantothenate + L-cysteine + CTP = N-[(R)-4-phosphopantothenoyl]-L-cysteine + CMP + diphosphate + H(+)
- CoaD, Phosphopantetheine adenylyltransferase (COG0669; EC 2.7.7.3): ACJ67_RS04560 (WP_049638064.1, 162 aa)
  (R)-4'-phosphopantetheine + ATP + H(+) = 3'-dephospho-CoA + diphosphate
- CoaE, Dephospho-CoA kinase (COG0237; EC 2.7.1.24): ACJ67_RS04985 (WP_049638127.1, 200 aa)
  3'-dephospho-CoA + ATP = ADP + CoA + H(+)
Not found in this genome: PanE (COG1893), GadA (COG0076), aPPS (COG1701), CoaA (COG1072), PanK (COG5146), PoK (COG1829), CAB4 (COG1019)

Pathway or system: Pantothenate/CoA biosynthesis.
